Phospholipid metabolism in Zonotrichia albicollis

Class: Lipid metabolism. Proteins placed by automatic annotation (unreviewed entries).

Member: phosphatidate phosphatase (EC 3.1.3.4); diacylglycerol diphosphate phosphatase (EC 3.6.1.75); 2-lysophosphatidate phosphatase (EC 3.1.3.106). Genes: PLPP1 (A0A8D2MDE6)
  a 1,2-diacyl-sn-glycero-3-phosphate + H2O = a 1,2-diacyl-sn-glycerol + phosphate [RHEA:27429]
  sphing-4-enine 1-phosphate + H2O = sphing-4-enine + phosphate [RHEA:27518]
  N-(octanoyl)-sphing-4-enine-1-phosphate + H2O = N-octanoylsphing-4-enine + phosphate [RHEA:62040]
  an N-acylsphing-4-enine 1-phosphate + H2O = an N-acylsphing-4-enine + phosphate [RHEA:33743]
  (9Z)-octadecenoyl-sn-glycero-3-phosphate + H2O = (9Z-octadecenoyl)-glycerol + phosphate [RHEA:50884]
  1,2-di-(9Z-octadecenoyl)-sn-glycero-3-phosphate + H2O = 1,2-di-(9Z-octadecenoyl)-sn-glycerol + phosphate [RHEA:43244]
  N-(9Z-octadecenoyl)-ethanolamine phosphate + H2O = N-(9Z-octadecenoyl) ethanolamine + phosphate [RHEA:62160]
  1,2-dihexadecanoyl-sn-glycero-3-phosphate + H2O = 1,2-dihexadecanoyl-sn-glycerol + phosphate [RHEA:43236]
  a monoacyl-sn-glycero-3-phosphate + H2O = a monoacylglycerol + phosphate [RHEA:46736]
  1-(9Z-octadecenoyl)-sn-glycero-3-phosphate + H2O = 1-(9Z-octadecenoyl)-sn-glycerol + phosphate [RHEA:39835]
  a 1,2-diacyl-sn-glycerol 3-diphosphate + H2O = a 1,2-diacyl-sn-glycero-3-phosphate + phosphate + H(+) [RHEA:27449]
  1-hexadecanoyl-2-(9Z-octadecenoyl)-sn-glycero-3-phosphate + H2O = 1-hexadecanoyl-2-(9Z-octadecenoyl)-sn-glycerol + phosphate [RHEA:41255]
  a 1-acyl-sn-glycero-3-phosphate + H2O = a 1-acyl-sn-glycerol + phosphate [RHEA:33155]
Member: phosphatidate phosphatase (EC 3.1.3.4); diacylglycerol diphosphate phosphatase (EC 3.6.1.75); 2-lysophosphatidate phosphatase (EC 3.1.3.106). Genes: PLPP1 (A0A8D2MDN8)
  a 1,2-diacyl-sn-glycero-3-phosphate + H2O = a 1,2-diacyl-sn-glycerol + phosphate [RHEA:27429]
  N-(9Z-octadecenoyl)-ethanolamine phosphate + H2O = N-(9Z-octadecenoyl) ethanolamine + phosphate [RHEA:62160]
  sphing-4-enine 1-phosphate + H2O = sphing-4-enine + phosphate [RHEA:27518]
  (9Z)-octadecenoyl-sn-glycero-3-phosphate + H2O = (9Z-octadecenoyl)-glycerol + phosphate [RHEA:50884]
  1,2-di-(9Z-octadecenoyl)-sn-glycero-3-phosphate + H2O = 1,2-di-(9Z-octadecenoyl)-sn-glycerol + phosphate [RHEA:43244]
  a monoacyl-sn-glycero-3-phosphate + H2O = a monoacylglycerol + phosphate [RHEA:46736]
  1,2-dihexadecanoyl-sn-glycero-3-phosphate + H2O = 1,2-dihexadecanoyl-sn-glycerol + phosphate [RHEA:43236]
  an N-acylsphing-4-enine 1-phosphate + H2O = an N-acylsphing-4-enine + phosphate [RHEA:33743]
  N-(octanoyl)-sphing-4-enine-1-phosphate + H2O = N-octanoylsphing-4-enine + phosphate [RHEA:62040]
  a 1,2-diacyl-sn-glycerol 3-diphosphate + H2O = a 1,2-diacyl-sn-glycero-3-phosphate + phosphate + H(+) [RHEA:27449]
  1-(9Z-octadecenoyl)-sn-glycero-3-phosphate + H2O = 1-(9Z-octadecenoyl)-sn-glycerol + phosphate [RHEA:39835]
  a 1-acyl-sn-glycero-3-phosphate + H2O = a 1-acyl-sn-glycerol + phosphate [RHEA:33155]
  1-hexadecanoyl-2-(9Z-octadecenoyl)-sn-glycero-3-phosphate + H2O = 1-hexadecanoyl-2-(9Z-octadecenoyl)-sn-glycerol + phosphate [RHEA:41255]
Member: phosphatidate phosphatase (EC 3.1.3.4); diacylglycerol diphosphate phosphatase (EC 3.6.1.75); 2-lysophosphatidate phosphatase (EC 3.1.3.106). Genes: PLPP1 (A0A8D2QC74)
  a 1,2-diacyl-sn-glycero-3-phosphate + H2O = a 1,2-diacyl-sn-glycerol + phosphate [RHEA:27429]
  N-(9Z-octadecenoyl)-ethanolamine phosphate + H2O = N-(9Z-octadecenoyl) ethanolamine + phosphate [RHEA:62160]
  1,2-di-(9Z-octadecenoyl)-sn-glycero-3-phosphate + H2O = 1,2-di-(9Z-octadecenoyl)-sn-glycerol + phosphate [RHEA:43244]
  a monoacyl-sn-glycero-3-phosphate + H2O = a monoacylglycerol + phosphate [RHEA:46736]
  1,2-dihexadecanoyl-sn-glycero-3-phosphate + H2O = 1,2-dihexadecanoyl-sn-glycerol + phosphate [RHEA:43236]
  an N-acylsphing-4-enine 1-phosphate + H2O = an N-acylsphing-4-enine + phosphate [RHEA:33743]
  (9Z)-octadecenoyl-sn-glycero-3-phosphate + H2O = (9Z-octadecenoyl)-glycerol + phosphate [RHEA:50884]
  N-(octanoyl)-sphing-4-enine-1-phosphate + H2O = N-octanoylsphing-4-enine + phosphate [RHEA:62040]
  sphing-4-enine 1-phosphate + H2O = sphing-4-enine + phosphate [RHEA:27518]
  a 1,2-diacyl-sn-glycerol 3-diphosphate + H2O = a 1,2-diacyl-sn-glycero-3-phosphate + phosphate + H(+) [RHEA:27449]
  1-(9Z-octadecenoyl)-sn-glycero-3-phosphate + H2O = 1-(9Z-octadecenoyl)-sn-glycerol + phosphate [RHEA:39835]
  a 1-acyl-sn-glycero-3-phosphate + H2O = a 1-acyl-sn-glycerol + phosphate [RHEA:33155]
  1-hexadecanoyl-2-(9Z-octadecenoyl)-sn-glycero-3-phosphate + H2O = 1-hexadecanoyl-2-(9Z-octadecenoyl)-sn-glycerol + phosphate [RHEA:41255]
Other members. Genes: ENSZALG00000010250.1 (A0A8D2MQF3), LPCAT2 (A0A8D2MRN5), PLPP4 (A0A8D2N2Z1), LPCAT1 (A0A8D2QAL6)
